# Nitrogen metabolism - Corynebacterium callunae
KEGG pathway ccn00910
Organism: Corynebacterium callunae (Prokaryotes > Bacteria > Actinomycetota > Corynebacterium)
Derived from the reference map by orthology, which does not show that the pathway is active here.
Class: Metabolism > Energy metabolism

Reactions:
  Ammonia => L-Glutamine. ATP + L-Glutamate + Ammonia <=> ADP + Orthophosphate + L-Glutamine (R00253, EC 6.3.1.2). Catalysed by glutamine synthetase: H924_09330, H924_09390.
  L-Glutamate <=> Ammonia. L-Glutamate + NADP+ + H2O <=> 2-Oxoglutarate + Ammonia + NADPH + H+ (R00248, EC 1.4.1.13, 1.4.1.4). Catalysed by glutamate dehydrogenase (NADP+): H924_08750; glutamate synthase (NADPH) large chain: H924_00860; glutamate synthase (NADPH) small chain: gltD (H924_00865).
  L-Glutamine => L-Glutamate. 2 L-Glutamate + NADP+ <=> L-Glutamine + 2-Oxoglutarate + NADPH + H+ (R00114, EC 1.4.1.13). Catalysed by glutamate synthase (NADPH) large chain: H924_00860; glutamate synthase (NADPH) small chain: gltD.
  CO2 => HCO3-. HCO3- + H+ <=> CO2 + H2O (R10092, EC 4.2.1.1). Catalysed by carbonic anhydrase: H924_11220.
  2-Nitropropane => Nitrite. Ethylnitronate + Oxygen + Reduced FMN <=> Acetaldehyde + Nitrite + FMN + H2O (R00025, EC 1.13.12.16). Catalysed by nitronate monooxygenase: H924_04455.
